One subsystem of EMBL GEMs Frankia elaeagni BMG5 12, a genome-scale metabolic model of Frankia elaeagni BMG5 12: 3 reactions and 5 genes.
The model file names no subsystems; reactions are grouped by the subsystem or pathway that their identifiers have in BiGG, VMH, KEGG or MetaCyc, so a group may be only a fragment of its pathway.

reaction | equation | compartment | EC | gene rule | PMID
Acetyl-CoA synthase (propionate) | ATP + CoA + Propionate (n-C3:0) -> AMP + Propanoyl-CoA + Diphosphate | cytosol | 6.2.1.17 | WP_018638711.1 or WP_018639154.1 | -
Propionyl-CoA carboxylase | ATP + Bicarbonate + Propanoyl-CoA -> ADP + H+ + (S)-Methylmalonyl-CoA + Phosphate | cytosol | 6.4.1.3 | WP_018636371.1 and WP_026311193.1 | -
(S)-Methylmalonate semialdehyde:NAD+ oxidoreductase (CoA-propanoylating) | CoA + NAD+ + (S)-Methylmalonate semialdehyde -> CO2 + NADH + Propanoyl-CoA | cytosol | 1.2.1.27 | WP_018637242.1 | -

Genes: WP_018638711.1, WP_018639154.1, WP_018637242.1, WP_018636371.1, WP_026311193.1

Subsystem: Propanoate metabolism